DIS3L2: predicted functional interactions
Reactome functional interaction network. Organism: Homo sapiens.

- DIS3L2 has a predicted functional interaction (classifier score) with LIN28A (0.91), XRN1 (0.93).